Biotin biosynthesis in Paracoccidioides brasiliensis

Class: Cofactor biosynthesis. Proteins placed by automatic annotation (unreviewed entries).

Other members. Genes: PADG_08457 (C1GMH1)
